Propanoate metabolism in Erwinia psidii IBSBF 435
Subsystem of AGORA2 Erwinia psidii IBSBF 435, a genome-scale metabolic model of Erwinia psidii IBSBF 435, version 2.01. It holds 5 reactions and 7 genes.

1. Acetoacetyl Coenzyme A:Acetate Coa-Transferase (AACOAT), EC 6.2.1.16
   Acetoacetate + ATP + CoA => Acetoacetyl-CoA + AMP + Diphosphate  (cytosol)
   Genes: (Erwinia_psidii_IBSBF_435__.RAST.CDS.2258 or Erwinia_psidii_IBSBF_435__.RAST.CDS.2973) and unknown gene

2. 2-Oxobutanoate formate lyase (OBTFL), EC 2.3.1.54
   2-Oxobutanoate + CoA => Formate + Propanoyl-CoA  (cytosol)
   Genes: Erwinia_psidii_IBSBF_435__.RAST.CDS.1481 or Erwinia_psidii_IBSBF_435__.RAST.CDS.4270

3. Phosphate acetyltransferase (PTA2), EC 2.3.1.8
   phosphate + Propanoyl-CoA => CoA + Propanoyl phosphate  (cytosol)
   Genes: Erwinia_psidii_IBSBF_435__.RAST.CDS.272

4. Propionate kinase (PPAKr), EC 2.7.2.1
   ADP + Propanoyl phosphate <=> ATP + Propionate  (cytosol)
   Genes: Erwinia_psidii_IBSBF_435__.RAST.CDS.271

5. Acetate Coenzyme A Ligase (ADP-Forming) (ACCOAL), EC 6.2.1.13
   ATP + CoA + Propionate => ADP + phosphate + Propanoyl-CoA  (cytosol)
   Genes: unknown gene and Erwinia_psidii_IBSBF_435__.RAST.CDS.2009

Genes: Erwinia_psidii_IBSBF_435__.RAST.CDS.2258, Erwinia_psidii_IBSBF_435__.RAST.CDS.2973, Erwinia_psidii_IBSBF_435__.RAST.CDS.2009, Erwinia_psidii_IBSBF_435__.RAST.CDS.1481, Erwinia_psidii_IBSBF_435__.RAST.CDS.4270, Erwinia_psidii_IBSBF_435__.RAST.CDS.271, Erwinia_psidii_IBSBF_435__.RAST.CDS.272